Regulon: L484_016920 targets
Species: Morus notabilis
Database: PlantRegMap
Method: promoter motif matches that lie in conserved elements or pass the FunTFBS conservation filter

Targets with a functional binding site (FunTFBS) (16):
L484_025567 L484_005554 L484_027055 L484_019702 L484_007369 L484_014566 L484_011632 L484_004100 L484_012823 L484_013552 L484_005553 L484_023294 L484_018278 L484_013637 L484_001662 L484_015680

Targets with a motif in a conserved element (82):
hypothetical, L484_000948, L484_001135, L484_001403, L484_002013, L484_002457, L484_002624, L484_003011, L484_003337, L484_003721, L484_004510, L484_005667, L484_005966, L484_006109, L484_006110, L484_006926, L484_007296, L484_007584, L484_007585, L484_007599, L484_007930, L484_008275, L484_008304, L484_009155, L484_009573,
L484_009574, L484_010013, L484_010393, L484_011061, L484_011288, L484_011516, L484_011533, L484_012238, L484_012263, L484_012731, L484_012887, L484_013258, L484_013950, L484_014200, L484_015093, L484_015208, L484_015266, L484_015352, L484_015742, L484_017330, L484_017395, L484_017778, L484_019042, L484_019546, L484_019976,
L484_020002, L484_020018, L484_020634, L484_021119, L484_021412, L484_021563, L484_022208, L484_022337, L484_022652, L484_022728, L484_022920, L484_023097, L484_023098, L484_023099, L484_023100, L484_023101, L484_023102, L484_023483, L484_023626, L484_024069, L484_024461, L484_024715, L484_024868, L484_025081, L484_025401,
L484_026563, L484_026661, L484_026945, L484_027108, L484_027599, L484_027753, L484_027991
